RNA biosynthesis > DNA-dependent RNA polymerase (Pol) complexes
Schrenkiella parvula, MapMan bin assignment (PLAZA 5.0)

Identifier: 15.1
Parent bin: RNA biosynthesis
Child terms with annotated genes: RNA biosynthesis > DNA-dependent RNA polymerase (Pol) complexes > Pol I catalytic components (2); RNA biosynthesis > DNA-dependent RNA polymerase (Pol) complexes > Pol II catalytic components (2); RNA biosynthesis > DNA-dependent RNA polymerase (Pol) complexes > Pol III catalytic components (2); RNA biosynthesis > DNA-dependent RNA polymerase (Pol) complexes > Pol IV catalytic components (2); RNA biosynthesis > DNA-dependent RNA polymerase (Pol) complexes > Pol V catalytic components (2); RNA biosynthesis > DNA-dependent RNA polymerase (Pol) complexes > Pol I-V shared regulatory components (24)

RNA biosynthesis > DNA-dependent RNA polymerase (Pol) complexes > Pol I catalytic components (2):
- Sp5g04970
- Sp1g25790

RNA biosynthesis > DNA-dependent RNA polymerase (Pol) complexes > Pol II catalytic components (2):
- Sp7g19860
- Sp7g33590

RNA biosynthesis > DNA-dependent RNA polymerase (Pol) complexes > Pol III catalytic components (2):
Sp6g21700 Sp2g09970

RNA biosynthesis > DNA-dependent RNA polymerase (Pol) complexes > Pol IV catalytic components (2):
Sp2g01560 Sp3g16210

RNA biosynthesis > DNA-dependent RNA polymerase (Pol) complexes > Pol V catalytic components (2):
Sp3g16210, Sp4g22340

RNA biosynthesis > DNA-dependent RNA polymerase (Pol) complexes > Pol I-V shared regulatory components (24):
- Sp1g10090
- Sp5g03560
- Sp5g10210
- Sp5g07930
- Sp6g24560
- Sp6g33490
- Sp6g20810
- Sp5g05500
- Sp3g28700
- SpUn0413_0020
- Sp4g12270
- Sp1g40220
- Sp3g20110
- Sp2g17150
- Sp7g12600
- Sp4g23630
- Sp6g19640
- Sp7g14780
- Sp2g12487
- Sp7g12770
- Sp7g00900
- Sp7g01990
- Sp1g40680
- Sp2g02850
